Propanoyl-CoA degradation in Antarctobacter heliothermus

Class: Metabolic intermediate metabolism. Proteins placed by automatic annotation (unreviewed entries).

Sub-pathway: succinyl-CoA from propanoyl-CoA
Step 1 of 3: propionyl-CoA carboxylase (EC 6.4.1.3). Genes: ANTHELSMS3_04026 (A0A222E8V6)
  propanoyl-CoA + hydrogencarbonate + ATP = (S)-methylmalonyl-CoA + ADP + phosphate + H(+) [RHEA:23720]
